MapMan bin: Chromatin organisation > histone chaperone activities > histone chaperone (NAP)
Species: Chara braunii
Database: MapMan bin assignment (PLAZA 5.0)
Identifier: 12.2.6
Parent bin: Chromatin organisation > histone chaperone activities

Genes assigned to this bin (4):
CBR_g32016, CBR_g40081, CBR_g44437, CBR_g44442
